A KEGG organism pathway
Organism: Caldicellulosiruptor changbaiensis (Prokaryotes > Bacteria > other Bacillota > Caldicellulosiruptor)
Genes are placed on KEGG's reference pathway by orthology. The organism may not use every step.

## Reaction sequence 1
(1) D-Glucose 1-phosphate => dTDP-glucose. dTTP + D-Glucose 1-phosphate <=> Diphosphate + dTDP-glucose (R02328, EC 2.7.7.24). Catalysed by glucose-1-phosphate thymidylyltransferase: rfbA (ELD05_13570).
(2) dTDP-glucose => dTDP-4-oxo-6-deoxy-D-glucose. dTDP-glucose <=> dTDP-4-oxo-6-deoxy-D-glucose + H2O (R06513, EC 4.2.1.46). Catalysed by dTDP-glucose 4,6-dehydratase: rfbB (ELD05_13555).
(3) dTDP-4-oxo-6-deoxy-D-glucose <=> dTDP-4-dehydro-beta-L-rhamnose (R06514, EC 5.1.3.13). Catalysed by dTDP-4-dehydrorhamnose 3,5-epimerase: rfbC (ELD05_13565).
(4) dTDP-4-dehydro-beta-L-rhamnose => dTDP-L-rhamnose. dTDP-L-rhamnose + NADP+ <=> dTDP-4-dehydro-beta-L-rhamnose + NADPH + H+ (R02777, EC 1.1.1.133). Catalysed by dTDP-4-dehydrorhamnose reductase: rfbD (ELD05_13560).

## Further reactions
  D-Glucose => D-Glucose 6-phosphate. ATP + D-Glucose <=> ADP + D-Glucose 6-phosphate (R00299, EC 2.7.1.2). Catalysed by glucokinase: ELD05_10975.

Name of this pathway: Streptomycin biosynthesis - Caldicellulosiruptor changbaiensis
KEGG pathway ccha00521
Class: Metabolism > Biosynthesis of other secondary metabolites

Streptomycin is an aminocyclitol-aminoglycoside antibiotic produced by Streptomyces griseus. Streptomycin consists of aminocyclitol (streptidine), 6-deoxyhexose (streptose), and N-methyl-L-glucosamine moieties, which are formed by independent biosynthetic pathways. All of the moieties are derived from D-glucose. The streptidine moiety is synthesized via myo-inositol, which is then oxidized at C-1 and transaminated to give scyllo-inosamine. After phosphorylation, the compound is transamidinated by arginine. The same procedure is repeated at the C-3 position. The streptose moiety is made from D-glucose via a dTDP-glucose pathway. The exact biosynthetic route for the N-methyl-L-glucosamine moiety is unknown, though the biosynthetic gene cluster have been proposed.

## Modules complete in this genome
  dTDP-L-Rha biosynthesis, Glc-1P => dTDP-L-Rha (M00793)
